MapMan bin: lipid metabolism > glycolipid synthesis > UDP-sulfoquinovose synthase
Species: Eucalyptus grandis
Database: MapMan bin assignment (MapMan 3, Phytozome 201)
Identifier: 11.10.3
Parent bin: lipid metabolism > glycolipid synthesis

Genes assigned to this bin (1):
- LOC104436309 (UDP-sulfoquinovose synthase, chloroplastic)
